Alanine and Aspartate Metabolism in Shewanella denitrificans OS217
Subsystem of EMBL GEMs Shewanella denitrificans OS217, a genome-scale metabolic model of Shewanella denitrificans OS217. It holds 8 reactions and 10 genes.
The model file names no subsystems; reactions are grouped by the subsystem or pathway that their identifiers have in BiGG, VMH, KEGG or MetaCyc, so a group may be only a fragment of its pathway.

- L-Alanine ⇌ D-Alanine in the cytosol. Alanine racemase (EC 5.1.1.1), encoded by WP_011494980.1.
- 2-Oxoglutarate + L-Alanine ⇌ L-Glutamate + Pyruvate in the cytosol. L-alanine transaminase (EC 2.6.1.2), encoded by WP_011496432.1.
- 2-Oxoglutarate + L-Aspartate ⇌ L-Glutamate + Oxaloacetate in the cytosol. Aspartate transaminase (EC 2.6.1.1), encoded by WP_011495612.1 or WP_011496110.1.
- L-Alanine + Oxaloacetate ⇌ L-Aspartate + Pyruvate in the cytosol. E L-alanine-alpha-keto acid aminotransferase (EC 2.6.1.12), encoded by WP_011494863.1.
- L-Aspartate + ATP + L-Glutamine + H2O → AMP + L-Asparagine + L-Glutamate + H+ + Diphosphate in the cytosol. Asparagine synthase (glutamine-hydrolysing) (EC 6.3.5.4), encoded by WP_011496512.1 or WP_011497948.1 or WP_011498182.1.
- L-Asparagine + H2O → L-Aspartate + Ammonium in the cytosol. L-asparaginase (EC 3.5.1.38), encoded by WP_011496341.1.
- L-Aspartate + H2O + O2 → Hydrogen peroxide + Ammonium + Oxaloacetate in the cytosol. L-aspartate oxidase (EC 1.4.3.2), encoded by WP_011497202.1.
- L-Asparagine + H2O → L-Aspartate + Ammonium in the periplasm. L-asparaginase (EC 3.5.1.38), encoded by WP_011496341.1.

Genes: WP_011494980.1, WP_011496432.1, WP_011496341.1, WP_011496512.1, WP_011497948.1, WP_011498182.1, WP_011497202.1, WP_011495612.1, WP_011496110.1, WP_011494863.1